Acetoin degradation in Cellulosimicrobium funkei

Class: Ketone degradation. Proteins placed by automatic annotation (unreviewed entries).

Other members. Genes: SAMN05518682_0107 (A0A1N6N402)
